Organism: Prauserella flavalba. Proteins placed by automatic annotation (unreviewed entries).

Sub-pathway: (S)-3-hydroxy-3-methylglutaryl-CoA from (R)-mevalonate
Step 1 of 1: hydroxymethylglutaryl-CoA reductase (EC 1.1.1.88). Genes: BA062_15090 (A0A318LTQ8)
  (R)-mevalonate + 2 NAD(+) + CoA = (3S)-3-hydroxy-3-methylglutaryl-CoA + 2 NADH + 2 H(+) [RHEA:14833]

Pathway: (R)-mevalonate degradation (metabolic intermediate metabolism) in Prauserella flavalba.
